Nucleotide excision repair - Bartonella heixiaziensis
KEGG pathway bhx03420
Organism: Bartonella heixiaziensis (Prokaryotes > Bacteria > Alphaproteobacteria > Bartonella)
Derived from the reference map by orthology, which does not show that the pathway is active here.
Only part of this genome's gene assignments is listed here.
Class: Genetic Information Processing > Replication and repair

Genes
  polA (ACRPOS_008605): DNA polymerase I [K02335; EC 2.7.7.7]
  uvrB (ACRPOS_005540): excinuclease ABC subunit B [K03702]
